# Lysine degradation - Sporosarcina thermotolerans
KEGG pathway stho00310
Organism: Sporosarcina thermotolerans (Prokaryotes > Bacteria > Bacilli > Sporosarcina)
Genes are placed on KEGG's reference pathway by orthology. The organism may not use every step.
Only part of this genome's gene assignments is listed here.
Class: Metabolism > Amino acid metabolism

Reactions
Acetoacetyl-CoA => Acetyl-CoA. 2 Acetyl-CoA <=> CoA + Acetoacetyl-CoA (R00238, EC 2.3.1.9). Catalysed by acetyl-CoA C-acetyltransferase: QNH10_00390, QNH10_01360.
[Dihydrolipoyllysine-residue succinyltransferase] S-glutaryldihydrolipoyllysine => Glutaryl-CoA. Glutaryl-CoA + Enzyme N6-(dihydrolipoyl)lysine <=> CoA + [Dihydrolipoyllysine-residue succinyltransferase] S-glutaryldihydrolipoyllysine (R02571, EC 2.3.1.61). Catalysed by 2-oxoglutarate dehydrogenase E2 component (dihydrolipoamide succinyltransferase): odhB (QNH10_13480).
Enzyme N6-(dihydrolipoyl)lysine => Enzyme N6-(lipoyl)lysine. Enzyme N6-(dihydrolipoyl)lysine + NAD+ <=> Enzyme N6-(lipoyl)lysine + NADH + H+ (R07618, EC 1.8.1.4). Catalysed by dihydrolipoyl dehydrogenase: QNH10_13675, lpdA (QNH10_14880).
D-Lysine <=> 6-Amino-2-oxohexanoate. D-Lysine + 2-Oxo acid <=> 6-Amino-2-oxohexanoate + D-Amino acid (R02851, EC 2.6.1.21). Catalysed by D-alanine transaminase: dat (QNH10_16965).
